# O-Antigen nucleotide sugar biosynthesis - Aquabacterium sp. J223
KEGG pathway aqj00541
Organism: Aquabacterium sp. J223 (Prokaryotes > Bacteria > Betaproteobacteria > Aquabacterium)
Genes are placed on KEGG's reference pathway by orthology. The organism may not use every step.
Only part of this genome's gene assignments is listed here.
Class: Metabolism > Glycan biosynthesis and metabolism

Reactions
* dTDP-glucose => dTDP-4-oxo-6-deoxy-D-glucose. dTDP-glucose <=> dTDP-4-oxo-6-deoxy-D-glucose + H2O (R06513, EC 4.2.1.46). Catalysed by dTDP-glucose 4,6-dehydratase: rfbB (LRS07_06245).
* D-Glucose 1-phosphate <=> CDP-glucose. CTP + D-Glucose 1-phosphate <=> Diphosphate + CDP-glucose (R00956, EC 2.7.7.33). Catalysed by glucose-1-phosphate cytidylyltransferase: rfbF (LRS07_05705).
* GDP-mannose => GDP-4-dehydro-6-deoxy-D-mannose. GDP-mannose <=> GDP-4-dehydro-6-deoxy-D-mannose + H2O (R00888, EC 4.2.1.47). Catalysed by GDPmannose 4,6-dehydratase: gmd (LRS07_05635).
* N-Acetyl-alpha-D-glucosamine 1-phosphate => UDP-N-acetyl-alpha-D-glucosamine. UTP + N-Acetyl-alpha-D-glucosamine 1-phosphate <=> Diphosphate + UDP-N-acetyl-alpha-D-glucosamine (R00416, EC 2.7.7.23). Catalysed by bifunctional UDP-N-acetylglucosamine pyrophosphorylase / glucosamine-1-phosphate N-acetyltransferase: glmU (LRS07_03755).
